Pathway: Tyrosine metabolism - Peribacillus psychrosaccharolyticus
KEGG pathway ppsr00350
Organism: Peribacillus psychrosaccharolyticus (Prokaryotes > Bacteria > Bacilli > Peribacillus)
The steps and any description are KEGG's general ones. This genome's genes are matched to them by orthology.
Class: Metabolism > Amino acid metabolism

Reactions:
- L-Tyrosine <=> 3-(4-Hydroxyphenyl)pyruvate. L-Tyrosine + 2-Oxoglutarate <=> 3-(4-Hydroxyphenyl)pyruvate + L-Glutamate (R00734, EC 2.6.1.1, 2.6.1.9). Catalysed by aspartate aminotransferase: I6J18_21805; histidinol-phosphate aminotransferase: I6J18_21675.
- L-Tyrosine => 3,4-Dihydroxy-L-phenylalanine. L-Tyrosine + Oxygen <=> 3,4-Dihydroxy-L-phenylalanine + H2O (R00731, EC 1.14.18.1). Catalysed by tyrosinase: I6J18_05250.
- 5,6-Dihydroxyindole => Indole-5,6-quinone. 2 5,6-Dihydroxyindole + Oxygen <=> 2 Indole-5,6-quinone + 2 H2O (R04884, EC 1.14.18.1). Catalysed by tyrosinase: I6J18_05250.
- 4-Hydroxyphenylacetate => 3,4-Dihydroxyphenylacetate. 4-Hydroxyphenylacetate + Oxygen + NADH + H+ <=> 3,4-Dihydroxyphenylacetate + NAD+ + H2O (R02698, EC 1.14.14.9). Catalysed by 4-hydroxyphenylacetate 3-monooxygenase: hpaB (I6J18_05330).
- L-Tyrosine => Dopaquinone. 3,4-Dihydroxy-L-phenylalanine + L-Tyrosine + Oxygen <=> Dopaquinone + 3,4-Dihydroxy-L-phenylalanine + H2O (R02078, EC 1.14.18.1). Catalysed by tyrosinase: I6J18_05250.
- Succinate semialdehyde => Succinate. Succinate semialdehyde + NAD+ + H2O <=> Succinate + NADH + H+ (R00713, EC 1.2.1.16). Catalysed by succinate-semialdehyde dehydrogenase / glutarate-semialdehyde dehydrogenase: I6J18_11675.
- Succinate semialdehyde => Succinate. Succinate semialdehyde + NADP+ + H2O <=> Succinate + NADPH + H+ (R00714, EC 1.2.1.16, 1.2.1.79). Catalysed by succinate-semialdehyde dehydrogenase / glutarate-semialdehyde dehydrogenase: I6J18_11675.
- 3-Hydroxyphenylacetate => 3,4-Dihydroxyphenylacetate. 3-Hydroxyphenylacetate + Oxygen + NADH + H+ <=> 3,4-Dihydroxyphenylacetate + NAD+ + H2O (R03299, EC 1.14.14.9). Catalysed by 4-hydroxyphenylacetate 3-monooxygenase: hpaB.
- 3,4-Dihydroxyphenylethyleneglycol <=> 3,4-Dihydroxymandelaldehyde. 3,4-Dihydroxyphenylethyleneglycol + NAD+ <=> 3,4-Dihydroxymandelaldehyde + NADH + H+ (R04880, EC 1.1.1.1). Catalysed by alcohol dehydrogenase: I6J18_03875; S-(hydroxymethyl)glutathione dehydrogenase / alcohol dehydrogenase: I6J18_04900, I6J18_10675; acetaldehyde dehydrogenase / alcohol dehydrogenase: adhE (I6J18_17585); alcohol dehydrogenase, propanol-preferring: I6J18_03875, adhP (I6J18_11085), adhP (I6J18_11985).
